Predicted complex ADAMTS1-CCN1
Organism: Homo sapiens
Complex Portal accession: CPX-22435

Components:
CCN1 (CCN family member 1, UniProt O00622)
ADAMTS1 (A disintegrin and metalloproteinase with thrombospondin motifs 1, UniProt Q9UHI8)

hu.MAP: huMAP3_03097.1
Evidence: machine learning method evidence used in automatic assertion (ECO:0008004)